CTP biosynthesis via de novo pathway in Lipingzhangella halophila

Class: Pyrimidine metabolism. Proteins placed by automatic annotation (unreviewed entries).

Sub-pathway: UDP from UMP (UMPK route)
Step 1 of 1: UMP kinase (EC 2.7.4.22). Genes: pyrH (F4561_004358, A0A7W7W4F6)
  UMP + ATP = UDP + ADP [RHEA:24400]

Sub-pathway: CTP from UDP
Step 2 of 2: CTP synthase (glutamine hydrolyzing) (EC 6.3.4.2). Genes: pyrG (F4561_001875, A0A7W7RFR3)
  UTP + L-glutamine + ATP + H2O = CTP + L-glutamate + ADP + phosphate + 2 H(+) [RHEA:26426]
  L-glutamine + H2O = L-glutamate + NH4(+) [RHEA:15889]
  UTP + NH4(+) + ATP = CTP + ADP + phosphate + 2 H(+) [RHEA:16597]
